Organism: Helcococcus ovis. Proteins placed by automatic annotation (unreviewed entries).

Sub-pathway: CO(2) and NH(3) from carbamoyl phosphate
Step 1 of 1: carbamate kinase (EC 2.7.2.2). Genes: arcC (EQF91_00285, A0A4R9C341)
  hydrogencarbonate + NH4(+) + ATP = carbamoyl phosphate + ADP + H2O + H(+) [RHEA:10152]

Pathway: carbamoyl phosphate degradation (metabolic intermediate metabolism) in Helcococcus ovis.
